Pathway: Fatty acid biosynthesis - Zhouia spongiae
KEGG pathway zsp00061
Organism: Zhouia spongiae (Prokaryotes > Bacteria > Bacteroidota > Zhouia)
Genes are placed on KEGG's reference pathway by orthology. The organism may not use every step.
Class: Metabolism > Lipid metabolism

Fatty acid biosynthesis, elongation (module M00083, complete in this genome)
1) Acetyl-[acyl-carrier protein] + Malonyl-[acyl-carrier protein] => Acetoacetyl-[acp]. Acetyl-[acyl-carrier protein] + Malonyl-[acyl-carrier protein] <=> Acetoacetyl-[acp] + CO2 + Acyl-carrier protein (R04355, EC 2.3.1.179). Catalysed by 3-oxoacyl-[acyl-carrier-protein] synthase II: fabF (MQE36_06240).
2) Acetoacetyl-[acp] <=> (3R)-3-Hydroxybutanoyl-[acyl-carrier protein]. (3R)-3-Hydroxybutanoyl-[acyl-carrier protein] + NADP+ <=> Acetoacetyl-[acp] + NADPH + H+ (R04533, EC 1.1.1.100). Catalysed by 3-oxoacyl-[acyl-carrier protein] reductase: fabG (MQE36_13040).
3) (3R)-3-Hydroxybutanoyl-[acyl-carrier protein] <=> But-2-enoyl-[acyl-carrier protein]. (3R)-3-Hydroxybutanoyl-[acyl-carrier protein] <=> But-2-enoyl-[acyl-carrier protein] + H2O (R04428, EC 4.2.1.59). Catalysed by UDP-3-O-[3-hydroxymyristoyl] N-acetylglucosamine deacetylase / 3-hydroxyacyl-[acyl-carrier-protein] dehydratase: MQE36_13760.
4) But-2-enoyl-[acyl-carrier protein] <=> Butyryl-[acp]. Butyryl-[acp] + NAD+ <=> But-2-enoyl-[acyl-carrier protein] + NADH + H+ (R04429, EC 1.3.1.9). Catalysed by enoyl-[acyl-carrier protein] reductase I: MQE36_14185; enoyl-[acyl-carrier protein] reductase / trans-2-enoyl-CoA reductase (NAD+): MQE36_03510; enoyl-[acyl-carrier protein] reductase II: MQE36_00485. Alternatively: Butyryl-[acp] + NADP+ <=> But-2-enoyl-[acyl-carrier protein] + NADPH + H+ (R04430, EC 1.3.1.10). Catalysed by enoyl-[acyl-carrier protein] reductase I: MQE36_14185.
5) Butyryl-[acp] + Malonyl-[acyl-carrier protein] => 3-Oxohexanoyl-[acp]. Butyryl-[acp] + Malonyl-[acyl-carrier protein] <=> 3-Oxohexanoyl-[acp] + CO2 + Acyl-carrier protein (R04952, EC 2.3.1.179). Catalysed by 3-oxoacyl-[acyl-carrier-protein] synthase II: fabF.
6) 3-Oxohexanoyl-[acp] <=> (3R)-3-Hydroxyhexanoyl-[acyl-carrier protein]. (3R)-3-Hydroxyhexanoyl-[acyl-carrier protein] + NADP+ <=> 3-Oxohexanoyl-[acp] + NADPH + H+ (R04953, EC 1.1.1.100). Catalysed by 3-oxoacyl-[acyl-carrier protein] reductase: fabG.
7) (3R)-3-Hydroxyhexanoyl-[acyl-carrier protein] <=> trans-Hex-2-enoyl-[acp]. (3R)-3-Hydroxyhexanoyl-[acyl-carrier protein] <=> trans-Hex-2-enoyl-[acp] + H2O (R04954, EC 4.2.1.59). Catalysed by UDP-3-O-[3-hydroxymyristoyl] N-acetylglucosamine deacetylase / 3-hydroxyacyl-[acyl-carrier-protein] dehydratase: MQE36_13760.
8) trans-Hex-2-enoyl-[acp] <=> Hexanoyl-[acp]. Hexanoyl-[acp] + NAD+ <=> trans-Hex-2-enoyl-[acp] + NADH + H+ (R04955, EC 1.3.1.9). Catalysed by enoyl-[acyl-carrier protein] reductase I: MQE36_14185; enoyl-[acyl-carrier protein] reductase / trans-2-enoyl-CoA reductase (NAD+): MQE36_03510; enoyl-[acyl-carrier protein] reductase II: MQE36_00485. Alternatively: Hexanoyl-[acp] + NADP+ <=> trans-Hex-2-enoyl-[acp] + NADPH + H+ (R04956, EC 1.3.1.10). Catalysed by enoyl-[acyl-carrier protein] reductase I: MQE36_14185.
9) Hexanoyl-[acp] + Malonyl-[acyl-carrier protein] => 3-Oxooctanoyl-[acp]. Hexanoyl-[acp] + Malonyl-[acyl-carrier protein] <=> 3-Oxooctanoyl-[acp] + CO2 + Acyl-carrier protein (R04957, EC 2.3.1.179). Catalysed by 3-oxoacyl-[acyl-carrier-protein] synthase II: fabF.
10) 3-Oxooctanoyl-[acp] <=> (3R)-3-Hydroxyoctanoyl-[acyl-carrier protein]. (3R)-3-Hydroxyoctanoyl-[acyl-carrier protein] + NADP+ <=> 3-Oxooctanoyl-[acp] + NADPH + H+ (R04536, EC 1.1.1.100). Catalysed by 3-oxoacyl-[acyl-carrier protein] reductase: fabG.
11) (3R)-3-Hydroxyoctanoyl-[acyl-carrier protein] <=> trans-Oct-2-enoyl-[acp]. (3R)-3-Hydroxyoctanoyl-[acyl-carrier protein] <=> trans-Oct-2-enoyl-[acp] + H2O (R04537, EC 4.2.1.59). Catalysed by UDP-3-O-[3-hydroxymyristoyl] N-acetylglucosamine deacetylase / 3-hydroxyacyl-[acyl-carrier-protein] dehydratase: MQE36_13760.
12) trans-Oct-2-enoyl-[acp] <=> Octanoyl-[acp]. Octanoyl-[acp] + NAD+ <=> trans-Oct-2-enoyl-[acp] + NADH + H+ (R04958, EC 1.3.1.9). Catalysed by enoyl-[acyl-carrier protein] reductase I: MQE36_14185; enoyl-[acyl-carrier protein] reductase / trans-2-enoyl-CoA reductase (NAD+): MQE36_03510; enoyl-[acyl-carrier protein] reductase II: MQE36_00485. Alternatively: Octanoyl-[acp] + NADP+ <=> trans-Oct-2-enoyl-[acp] + NADPH + H+ (R04959, EC 1.3.1.10). Catalysed by enoyl-[acyl-carrier protein] reductase I: MQE36_14185.
13) Octanoyl-[acp] + Malonyl-[acyl-carrier protein] => 3-Oxodecanoyl-[acp]. Octanoyl-[acp] + Malonyl-[acyl-carrier protein] <=> 3-Oxodecanoyl-[acp] + CO2 + Acyl-carrier protein (R04960, EC 2.3.1.179). Catalysed by 3-oxoacyl-[acyl-carrier-protein] synthase II: fabF.
14) 3-Oxodecanoyl-[acp] <=> (3R)-3-Hydroxydecanoyl-[acyl-carrier protein]. (3R)-3-Hydroxydecanoyl-[acyl-carrier protein] + NADP+ <=> 3-Oxodecanoyl-[acp] + NADPH (R04534, EC 1.1.1.100). Catalysed by 3-oxoacyl-[acyl-carrier protein] reductase: fabG.
15) (3R)-3-Hydroxydecanoyl-[acyl-carrier protein] <=> trans-Dec-2-enoyl-[acp]. (3R)-3-Hydroxydecanoyl-[acyl-carrier protein] <=> trans-Dec-2-enoyl-[acp] + H2O (R04535, EC 4.2.1.59). Catalysed by UDP-3-O-[3-hydroxymyristoyl] N-acetylglucosamine deacetylase / 3-hydroxyacyl-[acyl-carrier-protein] dehydratase: MQE36_13760.
16) trans-Dec-2-enoyl-[acp] <=> Decanoyl-[acp]. Decanoyl-[acp] + NAD+ <=> trans-Dec-2-enoyl-[acp] + NADH + H+ (R04961, EC 1.3.1.9). Catalysed by enoyl-[acyl-carrier protein] reductase I: MQE36_14185; enoyl-[acyl-carrier protein] reductase / trans-2-enoyl-CoA reductase (NAD+): MQE36_03510; enoyl-[acyl-carrier protein] reductase II: MQE36_00485. Alternatively: Decanoyl-[acp] + NADP+ <=> trans-Dec-2-enoyl-[acp] + NADPH + H+ (R04962, EC 1.3.1.10). Catalysed by enoyl-[acyl-carrier protein] reductase I: MQE36_14185.
17) Decanoyl-[acp] + Malonyl-[acyl-carrier protein] => 3-Oxododecanoyl-[acp]. Decanoyl-[acp] + Malonyl-[acyl-carrier protein] <=> 3-Oxododecanoyl-[acp] + CO2 + Acyl-carrier protein (R04963, EC 2.3.1.179). Catalysed by 3-oxoacyl-[acyl-carrier-protein] synthase II: fabF.
18) 3-Oxododecanoyl-[acp] <=> (3R)-3-Hydroxydodecanoyl-[acyl-carrier protein]. (3R)-3-Hydroxydodecanoyl-[acyl-carrier protein] + NADP+ <=> 3-Oxododecanoyl-[acp] + NADPH + H+ (R04964, EC 1.1.1.100). Catalysed by 3-oxoacyl-[acyl-carrier protein] reductase: fabG.
19) (3R)-3-Hydroxydodecanoyl-[acyl-carrier protein] <=> trans-Dodec-2-enoyl-[acp]. (3R)-3-Hydroxydodecanoyl-[acyl-carrier protein] <=> trans-Dodec-2-enoyl-[acp] + H2O (R04965, EC 4.2.1.59). Catalysed by UDP-3-O-[3-hydroxymyristoyl] N-acetylglucosamine deacetylase / 3-hydroxyacyl-[acyl-carrier-protein] dehydratase: MQE36_13760.
20) trans-Dodec-2-enoyl-[acp] <=> Dodecanoyl-[acyl-carrier protein]. Dodecanoyl-[acyl-carrier protein] + NAD+ <=> trans-Dodec-2-enoyl-[acp] + NADH + H+ (R04724, EC 1.3.1.9). Catalysed by enoyl-[acyl-carrier protein] reductase I: MQE36_14185; enoyl-[acyl-carrier protein] reductase / trans-2-enoyl-CoA reductase (NAD+): MQE36_03510; enoyl-[acyl-carrier protein] reductase II: MQE36_00485. Alternatively: Dodecanoyl-[acyl-carrier protein] + NADP+ <=> trans-Dodec-2-enoyl-[acp] + NADPH + H+ (R04725, EC 1.3.1.10). Catalysed by enoyl-[acyl-carrier protein] reductase I: MQE36_14185.
21) Dodecanoyl-[acyl-carrier protein] + Malonyl-[acyl-carrier protein] => 3-Oxotetradecanoyl-[acp]. Dodecanoyl-[acyl-carrier protein] + Malonyl-[acyl-carrier protein] <=> 3-Oxotetradecanoyl-[acp] + CO2 + Acyl-carrier protein (R04726, EC 2.3.1.179). Catalysed by 3-oxoacyl-[acyl-carrier-protein] synthase II: fabF.
22) 3-Oxotetradecanoyl-[acp] <=> (3R)-3-Hydroxytetradecanoyl-[acyl-carrier protein]. (3R)-3-Hydroxytetradecanoyl-[acyl-carrier protein] + NADP+ <=> 3-Oxotetradecanoyl-[acp] + NADPH + H+ (R04566, EC 1.1.1.100). Catalysed by 3-oxoacyl-[acyl-carrier protein] reductase: fabG.
23) (3R)-3-Hydroxytetradecanoyl-[acyl-carrier protein] <=> trans-Tetradec-2-enoyl-[acp]. (3R)-3-Hydroxytetradecanoyl-[acyl-carrier protein] <=> trans-Tetradec-2-enoyl-[acp] + H2O (R04568, EC 4.2.1.59). Catalysed by UDP-3-O-[3-hydroxymyristoyl] N-acetylglucosamine deacetylase / 3-hydroxyacyl-[acyl-carrier-protein] dehydratase: MQE36_13760.
24) trans-Tetradec-2-enoyl-[acp] <=> Tetradecanoyl-[acp]. Tetradecanoyl-[acp] + NAD+ <=> trans-Tetradec-2-enoyl-[acp] + NADH + H+ (R04966, EC 1.3.1.9). Catalysed by enoyl-[acyl-carrier protein] reductase I: MQE36_14185; enoyl-[acyl-carrier protein] reductase / trans-2-enoyl-CoA reductase (NAD+): MQE36_03510; enoyl-[acyl-carrier protein] reductase II: MQE36_00485. Alternatively: Tetradecanoyl-[acp] + NADP+ <=> trans-Tetradec-2-enoyl-[acp] + NADPH + H+ (R04967, EC 1.3.1.10). Catalysed by enoyl-[acyl-carrier protein] reductase I: MQE36_14185.
25) Tetradecanoyl-[acp] + Malonyl-[acyl-carrier protein] => 3-Oxohexadecanoyl-[acp]. Tetradecanoyl-[acp] + Malonyl-[acyl-carrier protein] <=> 3-Oxohexadecanoyl-[acp] + CO2 + Acyl-carrier protein (R04968, EC 2.3.1.179). Catalysed by 3-oxoacyl-[acyl-carrier-protein] synthase II: fabF.
26) 3-Oxohexadecanoyl-[acp] <=> (3R)-3-Hydroxypalmitoyl-[acyl-carrier protein]. (3R)-3-Hydroxypalmitoyl-[acyl-carrier protein] + NADP+ <=> 3-Oxohexadecanoyl-[acp] + NADPH + H+ (R04543, EC 1.1.1.100). Catalysed by 3-oxoacyl-[acyl-carrier protein] reductase: fabG.
27) (3R)-3-Hydroxypalmitoyl-[acyl-carrier protein] <=> trans-Hexadec-2-enoyl-[acp]. (3R)-3-Hydroxypalmitoyl-[acyl-carrier protein] <=> trans-Hexadec-2-enoyl-[acp] + H2O (R04544, EC 4.2.1.59). Catalysed by UDP-3-O-[3-hydroxymyristoyl] N-acetylglucosamine deacetylase / 3-hydroxyacyl-[acyl-carrier-protein] dehydratase: MQE36_13760.
28) trans-Hexadec-2-enoyl-[acp] <=> Hexadecanoyl-[acp]. Hexadecanoyl-[acp] + NAD+ <=> trans-Hexadec-2-enoyl-[acp] + NADH + H+ (R04969, EC 1.3.1.9). Catalysed by enoyl-[acyl-carrier protein] reductase I: MQE36_14185; enoyl-[acyl-carrier protein] reductase / trans-2-enoyl-CoA reductase (NAD+): MQE36_03510; enoyl-[acyl-carrier protein] reductase II: MQE36_00485. Alternatively: Hexadecanoyl-[acp] + NADP+ <=> trans-Hexadec-2-enoyl-[acp] + NADPH + H+ (R04970, EC 1.3.1.10). Catalysed by enoyl-[acyl-carrier protein] reductase I: MQE36_14185.

Fatty acid biosynthesis, initiation (module M00082, complete in this genome)
1) Acetyl-CoA <=> Malonyl-CoA. ATP + Acetyl-CoA + HCO3- <=> ADP + Orthophosphate + Malonyl-CoA (R00742, EC 6.4.1.2). Catalysed by acetyl-CoA carboxylase, biotin carboxylase subunit: accC (MQE36_05615); acetyl-CoA carboxylase carboxyl transferase subunit alpha: MQE36_10100; acetyl-CoA carboxylase carboxyl transferase subunit beta: accD (MQE36_09435); acetyl-CoA carboxylase biotin carboxyl carrier protein: accB (MQE36_05610).
2) Malonyl-CoA => Malonyl-[acyl-carrier protein]. Malonyl-CoA + Acyl-carrier protein <=> CoA + Malonyl-[acyl-carrier protein] (R01626, EC 2.3.1.39). Catalysed by [acyl-carrier-protein] S-malonyltransferase: fabD (MQE36_02555).
3) From the substrate of step 1: Acetyl-CoA => Acetyl-[acyl-carrier protein]. Reaction R01624. No gene is listed for this step.
4) Acetyl-[acyl-carrier protein] + Malonyl-[acyl-carrier protein] => Acetoacetyl-[acp]. Reaction R04355 (fabF), as in step 1 of module M00083.
  Alternative to steps 3-4: Acetyl-CoA + Malonyl-[acyl-carrier protein] => Acetoacetyl-[acp]. Acetyl-CoA + Malonyl-[acyl-carrier protein] <=> Acetoacetyl-[acp] + CoA + CO2 (R10707, EC 2.3.1.180). Catalysed by 3-oxoacyl-[acyl-carrier-protein] synthase III: MQE36_00765, MQE36_05605, MQE36_08550.

Further reactions
  Hexadecanoic acid => Palmitoyl-CoA. ATP + Hexadecanoic acid + CoA <=> AMP + Palmitoyl-CoA + Diphosphate (R01280, EC 6.2.1.3). Catalysed by long-chain-fatty-acid---CoA ligase: MQE36_11170.
  Acyl-[acyl-carrier protein] + Malonyl-[acyl-carrier protein] => 3-Oxoacyl-[acyl-carrier protein]. Acyl-[acyl-carrier protein] + Malonyl-[acyl-carrier protein] <=> 3-Oxoacyl-[acyl-carrier protein] + CO2 + Acyl-carrier protein (R02768, EC 2.3.1.179). Catalysed by 3-oxoacyl-[acyl-carrier-protein] synthase II: fabF.
  3-Oxoacyl-[acyl-carrier protein] <=> (3R)-3-Hydroxyacyl-[acyl-carrier protein]. (3R)-3-Hydroxyacyl-[acyl-carrier protein] + NADP+ <=> 3-Oxoacyl-[acyl-carrier protein] + NADPH + H+ (R02767, EC 1.1.1.100). Catalysed by 3-oxoacyl-[acyl-carrier protein] reductase: fabG.
  (3R)-3-Hydroxyacyl-[acyl-carrier protein] <=> trans-2,3-Dehydroacyl-[acyl-carrier protein]. (3R)-3-Hydroxyacyl-[acyl-carrier protein] <=> trans-2,3-Dehydroacyl-[acyl-carrier protein] + H2O (R10208, EC 4.2.1.59). Catalysed by UDP-3-O-[3-hydroxymyristoyl] N-acetylglucosamine deacetylase / 3-hydroxyacyl-[acyl-carrier-protein] dehydratase: MQE36_13760.
  trans-2,3-Dehydroacyl-[acyl-carrier protein] <=> Acyl-[acyl-carrier protein]. Acyl-[acyl-carrier protein] + NAD+ <=> trans-2,3-Dehydroacyl-[acyl-carrier protein] + NADH + H+ (R01403, EC 1.3.1.9). Catalysed by enoyl-[acyl-carrier protein] reductase I: MQE36_14185; enoyl-[acyl-carrier protein] reductase / trans-2-enoyl-CoA reductase (NAD+): MQE36_03510; enoyl-[acyl-carrier protein] reductase II: MQE36_00485.
  trans-2,3-Dehydroacyl-[acyl-carrier protein] <=> Acyl-[acyl-carrier protein]. Acyl-[acyl-carrier protein] + NADP+ <=> trans-2,3-Dehydroacyl-[acyl-carrier protein] + NADPH + H+ (R01404, EC 1.3.1.10). Catalysed by enoyl-[acyl-carrier protein] reductase I: MQE36_14185.
  Hexadecanoyl-[acp] + Malonyl-[acyl-carrier protein] => 3-Oxostearoyl-[acp]. Hexadecanoyl-[acp] + Malonyl-[acyl-carrier protein] <=> 3-Oxostearoyl-[acp] + Acyl-carrier protein + CO2 (R07762, EC 2.3.1.179). Catalysed by 3-oxoacyl-[acyl-carrier-protein] synthase II: fabF.
  3-Oxostearoyl-[acp] <=> (3R)-3-Hydroxyoctadecanoyl-[acyl-carrier protein]. 3-Oxostearoyl-[acp] + NADPH + H+ <=> (3R)-3-Hydroxyoctadecanoyl-[acyl-carrier protein] + NADP+ (R07763, EC 1.1.1.100). Catalysed by 3-oxoacyl-[acyl-carrier protein] reductase: fabG.
  (2E)-Octadecenoyl-[acp] <=> Octadecanoyl-[acyl-carrier protein]. (2E)-Octadecenoyl-[acp] + NADH + H+ <=> Octadecanoyl-[acyl-carrier protein] + NAD+ (R07765, EC 1.3.1.9). Catalysed by enoyl-[acyl-carrier protein] reductase I: MQE36_14185; enoyl-[acyl-carrier protein] reductase II: MQE36_00485.
  Long-chain fatty acid => Long-chain acyl-CoA. ATP + Long-chain fatty acid + CoA <=> AMP + Diphosphate + Long-chain acyl-CoA (R00390, EC 6.2.1.3). Catalysed by long-chain-fatty-acid---CoA ligase: MQE36_11170.

Other genes on the map
  MQE36_06235: acyl carrier protein [K02078]

Modules complete in this genome
  beta-Oxidation, acyl-CoA synthesis (M00086)
  Fatty acid biosynthesis, initiation (M00082)
  Fatty acid biosynthesis, elongation (M00083)
